Target: Itgav
Organism: Mus musculus (translated from human by orthology)
Identifier: P43406
Protein name: Integrin alpha-V

Regulation collected from pathway and interaction resources:
1. Fn1 (Fibronectin) activates Itgav [CellTalkDB, ELM, EMBRACE, Fantom5, HINT, KEGG, Lit-BM-17, Ramilowski2015, STRING, Wang, connectomeDB2020, iTALK; PMID 23154389, 1532572, 1694173, 17015452, 17158881, 18480047, 24658351, 27033701, 9117344, 31964886, 19738201]
2. Tgfb1 (Transforming growth factor beta-1 proprotein) acts on Itgav [CellTalkDB, Cellinker, ELM, EMBRACE, Fantom5, HINT, HPRD, Ramilowski2015, connectomeDB2020, iTALK; PMID 11970960, 12415008, 22278742, 25383667, 25617764, 27033701, 28117447, 31792290, 31955848, 21677751, 36008481]
3. Spp1 activates Itgav [CellTalkDB, ELM, Fantom5, HPMR, HPRD, Ramilowski2015, SPIKE, Wang, connectomeDB2020, iTALK; PMID 10835423, 27033701, 7537271, 7592829, 16713569]
4. Ccn1 (CCN family member 1) acts on Itgav [CellTalkDB, Cellinker, EMBRACE, Fantom5, HPRD, Ramilowski2015, STRING, connectomeDB2020, iTALK; PMID 10821835, 11287419, 11]
5. Fbn1 (Fibrillin-1) acts on Itgav [CellTalkDB, Cellinker, ELM, EMBRACE, Fantom5, Ramilowski2015, STRING, connectomeDB2020, iTALK; PMID 20686071, 18653538, 8617364]
6. Icam4 (Intercellular adhesion molecule 4) activates Itgav [CellTalkDB, Fantom5, HPMR, HPRD, Ramilowski2015, Wang, connectomeDB2020, iTALK; PMID 15355350, 11435317, 11]
7. Ptk2 (Focal adhesion kinase 1) activates Itgav [Adhesome, HPRD, Lit-BM-17, PhosphoPoint, Wang; PMID 11927607, 19889638, 23397142]
8. Angptl3 (Angiopoietin-related protein 3) acts on Itgav [CellTalkDB, EMBRACE, Fantom5, HPRD, Ramilowski2015, SPIKE, STRING, connectomeDB2020, iTALK; PMID 11877390, 17145710]
9. Tnc (Tenascin) activates Itgav [CellTalkDB, EMBRACE, Fantom5, STRING, Wang, connectomeDB2020, iTALK; PMID 32196115, 9314546]
10. Adam15 (Disintegrin and metalloproteinase domain-containing protein 15) acts on Itgav [CellTalkDB, Cellinker, EMBRACE, Fantom5, Ramilowski2015, STRING, connectomeDB2020, iTALK; PMID 9914169]
11. Azgp1 (Zinc-alpha-2-glycoprotein) acts on Itgav [CellTalkDB, Fantom5, HPRD, Ramilowski2015, connectomeDB2020, iTALK; PMID 9813179]
12. Calr (Calreticulin) acts on Itgav [Adhesome, CellTalkDB, EMBRACE, Fantom5, HPRD, Ramilowski2015, Wang, connectomeDB2020, iTALK; PMID 12196561]
13. Cbl (E3 ubiquitin-protein ligase CBL) inhibits Itgav [Adhesome, Wang; PMID 16600665]
14. Ccn3 (CCN family member 3) acts on Itgav [Guide2Pharma; PMID 12695522]
15. Col1a1 (Collagen alpha-1(I) chain) activates Itgav [CellTalkDB, EMBRACE, Fantom5, STRING, Wang, iTALK; PMID 1693626]
16. Col1a2 (Collagen alpha-2(I) chain) activates Itgav [CellTalkDB, EMBRACE, Fantom5, STRING, Wang, iTALK; PMID 1693626]
17. Col4a1 (Collagen alpha-1(IV) chain) activates Itgav [CellTalkDB, EMBRACE, Fantom5, Ramilowski2015, STRING, Wang, connectomeDB2020, iTALK; PMID 14610079]
18. Col4a3 (Collagen alpha-3(IV) chain) acts on Itgav [CellTalkDB, EMBRACE, Fantom5, Ramilowski2015, STRING, Wang, connectomeDB2020, iTALK; PMID 12842087]
19. Col4a4 (Collagen alpha-4(IV) chain) activates Itgav [CellTalkDB, EMBRACE, Fantom5, STRING, Wang, iTALK; PMID 32196115]
20. Col4a5 (Collagen alpha-5(IV) chain) acts on Itgav [CellTalkDB, Fantom5, STRING, iTALK; PMID 32196115]
21. Col4a6 activates Itgav [CellTalkDB, Fantom5, STRING, Wang, iTALK; PMID 32196115]
22. Csk (Tyrosine-protein kinase CSK) activates Itgav [Adhesome; PMID 10592173]
23. Cxcl12 (Stromal cell-derived factor 1) acts on Itgav [connectomeDB2020; PMID 29301984]
24. Edil3 (EGF-like repeat and discoidin I-like domain-containing protein 3) acts on Itgav [CellTalkDB, Cellinker, EMBRACE, Fantom5, HPRD, Ramilowski2015, STRING, Wang, iTALK; PMID 11959660]
25. Eng (Endoglin) acts on Itgav [Cellinker; PMID 21708981]
26. Fga (Fibrinogen alpha chain) acts on Itgav [CellTalkDB, Fantom5, Ramilowski2015, STRING, connectomeDB2020, iTALK; PMID 15031111]
27. Fgb (Fibrinogen beta chain) acts on Itgav [CellTalkDB, Fantom5, Ramilowski2015, connectomeDB2020, iTALK, talklr; PMID 15031111]
28. Fgf1 (Fibroblast growth factor 1) acts on Itgav [Cellinker; PMID 18441324]
29. Fgf2 (Fibroblast growth factor 2) activates Itgav [Cellinker, Wang; PMID 15297314]
30. Fgg (Fibrinogen gamma chain) acts on Itgav [CellTalkDB, Fantom5, Ramilowski2015, connectomeDB2020, iTALK, talklr; PMID 15031111]
31. Fndc5 (Fibronectin type III domain-containing protein 5) acts on Itgav [connectomeDB2020; PMID 30550785]
32. Ibsp (Integrin-binding sialoprotein) activates Itgav [CellTalkDB, EMBRACE, Fantom5, STRING, Wang, iTALK; PMID 32196115]
33. L1cam acts on Itgav [CellTalkDB, Fantom5, HPRD, Ramilowski2015, STRING, connectomeDB2020, iTALK; PMID 10871287]
34. Lama4 (Laminin subunit alpha-4) activates Itgav [CellTalkDB, EMBRACE, Fantom5, STRING, Wang, iTALK; PMID 32196115]
35. Lamb1 (Laminin subunit beta-1) activates Itgav [CellTalkDB, EMBRACE, Fantom5, STRING, Wang, iTALK; PMID 32196115]
36. Lamc1 activates Itgav [CellTalkDB, Fantom5, STRING, Wang, iTALK; PMID 32196115]
37. Mfge8 (Lactadherin) acts on Itgav [CellTalkDB, Cellinker, EMBRACE, Fantom5, KEGG, Ramilowski2015, STRING, connectomeDB2020, iTALK; PMID 24441829]
38. Nid1 (Nidogen-1) acts on Itgav [CellTalkDB, Cellinker, EMBRACE, Fantom5, HPRD, Ramilowski2015, connectomeDB2020, iTALK; PMID 9686320]
39. Pak4 (Serine/threonine-protein kinase PAK 4) activates Itgav [HPRD, PhosphoPoint, Wang; PMID 12356872]
40. Pdgfb acts on Itgav [CellTalkDB, Fantom5, STRING, iTALK; PMID 32196115]
41. Pdgfra (Platelet-derived growth factor receptor alpha) acts on Itgav [HPRD, PhosphoPoint; PMID 11953315]
42. Plau (Urokinase-type plasminogen activator) acts on Itgav [CellTalkDB, EMBRACE, Fantom5, STRING, iTALK; PMID 32196115]
43. Serpine1 acts on Itgav [CellTalkDB, Fantom5, STRING, iTALK; PMID 32196115]
44. Vtn (Vitronectin) activates Itgav [CellTalkDB, EMBRACE, Fantom5, KEGG, Ramilowski2015, STRING, Wang, connectomeDB2020, iTALK; PMID 23154389]
45. Signalling regulators without a cited paper, each activates Itgav: Chad, Col11a1, Col2a1, Col3a1, Col4a2, Col5a1, Col5a2, Col5a3, Col6a1, Col6a2, Col6a3, Col6a6, Comp, Csf1, Lama1, Lama2, Lama5, Lamb2, Lamb3, Lamc2, Lamc3, Reln, Thbs1, Thbs2, Thbs3, Thbs4, Tnn, Tnr, Vwf [Wang]; Prg4, Sdc1 [KEGG]
46. Signalling regulators without a cited paper, each acts on Itgav: Mapk1 [PhosphoPoint]
47. Sp1 activates (majority of sources) or inhibits Itgav [ExTRI, RegNetwork, TFactS, TRED, TRRD, TRRUST, DoRothEA confidence A; PMID 10504395, 12136940, 23319049, 23345412]
48. Sp3 (Transcription factor Sp3) induces transcription of Itgav [ExTRI, RegNetwork, TRED, TRRUST, DoRothEA confidence A; PMID 10504395, 12136940]
49. Ar (Androgen receptor) regulates transcription of Itgav [HTRIdb; PMID 20610535]
50. Fosl1 (Fos-related antigen 1) represses transcription of Itgav [TRRUST, DoRothEA confidence D; PMID 23319049]
51. Foxp3 (Forkhead box protein P3) regulates transcription of Itgav [HTRIdb; PMID 20554955]
52. Hoxd3 (Homeobox protein Hox-D3) induces transcription of Itgav [TRRUST, DoRothEA confidence D; PMID 14610084]
53. Jund (Transcription factor JunD) represses transcription of Itgav [JASPAR, TRRUST, DoRothEA confidence A; PMID 23319049]
54. Transcription factors without a cited paper, each induces transcription of Itgav: Ets1 [PAZAR, TFactS, DoRothEA confidence D]
55. Binding partners, no direction known: Bcar1 [Adhesome, Wang; PMID 16600665]; Cd47 [Adhesome, HPRD, Wang; PMID 10545994]; Itgb1 [Adhesome, HINT, HPRD, SPIKE, Wang; PMID 1690718, 2138612, 16424009, 22178926, 14681455]; Itgb3 [Adhesome, BioGRID, DIP, HINT, HPRD, IntAct, KEGG, Lit-BM-17, SPIKE, Wang; PMID 11546839, 11884718, 15299032, 16099422, 1694173, 22178926, 24658351, 19704023, 20639902, 23106217, 24692540, 29033288, 31353240, 31964886, 8798654, 9686320, 17145710]; Itgb5 [Adhesome, HPRD, Wang; PMID 1694173, 7689573]; Itgb6 [Adhesome, DIP, HINT, HPRD, IntAct, Wang; PMID 1532572, 8120056, 21677751, 25383667, 28117447, 28534487, 37704610, 8798654]; Itgb8 [Adhesome, HINT, HPRD, Wang; PMID 1918072, 30061598, 31792290, 31955848, 36008481, 37704610]; Mmp14 [Adhesome, HPRD; PMID 11741954]; Tgfb3 [ELM, HINT; PMID 25383667, 31955848]